MapMan bin: Phytohormone action > ethylene > biosynthesis
Species: Zostera marina
Database: MapMan bin assignment (PLAZA 5.0)
Identifier: 11.5.1
Parent bin: Phytohormone action > ethylene
Child terms with annotated genes: Phytohormone action > ethylene > biosynthesis > regulatory substrate adaptor of CUL3-BTB E3 ubiquitin ligase (ETO) (2)

Phytohormone action > ethylene > biosynthesis > regulatory substrate adaptor of CUL3-BTB E3 ubiquitin ligase (ETO) (2):
Zosma01g20720, Zosma05g28550
